MapMan bin: Protein translocation > chloroplast > thylakoid membrane Tat translocation system
Species: Oryza sativa Japonica Group
Database: MapMan bin assignment (MapMan store resource 541)
Identifier: 23.1.6
Parent bin: Protein translocation > chloroplast
Child terms with annotated genes: Protein translocation > chloroplast > thylakoid membrane Tat translocation system > dual-targeted component TatA (1); Protein translocation > chloroplast > thylakoid membrane Tat translocation system > component cpTatB (1); Protein translocation > chloroplast > thylakoid membrane Tat translocation system > component cpTatC (1)

Protein translocation > chloroplast > thylakoid membrane Tat translocation system > dual-targeted component TatA (1):
LOC112936010

Protein translocation > chloroplast > thylakoid membrane Tat translocation system > component cpTatB (1):
- LOC4350785 (sec-independent protein translocase protein TATB, chloroplastic-like)

Protein translocation > chloroplast > thylakoid membrane Tat translocation system > component cpTatC (1):
LOC4324478
